Propanoate degradation in Propionicimonas paludicola

Class: Organic acid metabolism. Proteins placed by automatic annotation (unreviewed entries).

Member: aconitate hydratase (EC 4.2.1.3). Genes: ATK74_1159 (A0A2A9CSM6)
  citrate = D-threo-isocitrate [RHEA:10336]
Member: 3-isopropylmalate dehydratase (EC 4.2.1.33). Genes: leuC (ATK74_1100, A0A2A9CQ76)
  (2R,3S)-3-isopropylmalate = (2S)-2-isopropylmalate [RHEA:32287]
